DNA replication in Nocardioides thalensis

Class: Genetic information processing. Proteins placed by automatic annotation (unreviewed entries).

Member: ribonucleoside-diphosphate reductase (EC 1.17.4.1). Genes: HNR19_002410 (A0A853C4V9), HNR19_002411 (A0A853C649)
  a 2'-deoxyribonucleoside 5'-diphosphate + [thioredoxin]-disulfide + H2O = a ribonucleoside 5'-diphosphate + [thioredoxin]-dithiol [RHEA:23252]
